A KEGG organism pathway
Organism: Halosimplex litoreum (Prokaryotes > Archaea > Methanobacteriota > Halosimplex)
The steps and any description are KEGG's general ones. This genome's genes are matched to them by orthology.

[Genes]
cysE (I7X12_18055): serine O-acetyltransferase [K00640; EC 2.3.1.30]
I7X12_00740: sugar transferase [K13656; EC 2.7.8.31]

This pathway is Exopolysaccharide biosynthesis - Halosimplex litoreum.
KEGG pathway hlt00543
Class: Metabolism > Glycan biosynthesis and metabolism
